Organism: Glaciimonas immobilis. Proteins placed by automatic annotation (unreviewed entries).

Sub-pathway: dinitrogen from nitrate
Step 4 of 4: nitrous-oxide reductase (EC 1.7.2.4). Genes: HNR39_001032 (A0A840RND2)
  N2 + 2 Fe(III)-[cytochrome c] + H2O = nitrous oxide + 2 Fe(II)-[cytochrome c] + 2 H(+) [RHEA:43108]

Pathway: nitrate reduction (denitrification) (nitrogen metabolism) in Glaciimonas immobilis.
